DCLK2
Organism: Homo sapiens
Evidence: text mining, prediction, high-throughput screens or automatic expansion of pathway diagrams; not curated as such by hand
Identifier: Q8N568
Protein name: Serine/threonine-protein kinase DCLK2

Text-mined or predicted regulation:
- Transcription factors without a cited paper, each regulates transcription of DCLK2: CEBPA, CTCF, EGR1, ESR1, FOS, FOXA1, GATA2, GATA3, HNF4A, MITF, STAT1, TAL1, TFAP2C [PAZAR, DoRothEA confidence D]; FOSL1, FOSL2, MEF2A, NFIC, NR3C1, OTX2, PBX3, RUNX2, TCF12, TEAD4, TWIST1 [ReMap, DoRothEA confidence D]; MAFK [ARACNe-GTEx, ReMap, DoRothEA confidence C]; SOX2 [PAZAR, ReMap, DoRothEA confidence B]